Menaquinone biosynthesis in Thermoproteus uzoniensis 768-20

Class: Quinol/quinone metabolism. Proteins placed by automatic annotation (unreviewed entries).

Member: 5,8-dihydroxy-2-naphthoate synthase (EC 4.1.99.29). Genes: mqnD (TUZN_1544, F2L285)
  cyclic dehypoxanthinylfutalosinate = 1,4-dihydroxy-6-naphthoate + dihydroxyacetone [RHEA:33087]
Other members. Genes: TUZN_1005 (F2L691)
